Organism: Xenopus tropicalis. Proteins placed by automatic annotation (unreviewed entries).

Sub-pathway: L-methionine from L-homocysteine (MetH route)
Step 1 of 1: methionine synthase (EC 2.1.1.13). Genes: mtr (A0A6I8QLS5)
  (6S)-5-methyl-5,6,7,8-tetrahydrofolate + L-homocysteine = (6S)-5,6,7,8-tetrahydrofolate + L-methionine [RHEA:11172]

Not placed at a step:
Other members. Genes: MGC75760 (F7CB89)

Pathway: L-methionine biosynthesis via de novo pathway (amino-acid biosynthesis) in Xenopus tropicalis.
